2-deoxy-D-ribose 1-phosphate degradation in Acanthamoeba castellanii str. Neff

Class: Carbohydrate degradation. Proteins placed by automatic annotation (unreviewed entries).

Sub-pathway: D-glyceraldehyde 3-phosphate and acetaldehyde from 2-deoxy-alpha-D-ribose 1-phosphate
Step 2 of 2: deoxyribose-phosphate aldolase (EC 4.1.2.4). Genes: ACA1_296270 (L8HIU4)
  2-deoxy-D-ribose 5-phosphate = D-glyceraldehyde 3-phosphate + acetaldehyde [RHEA:12821]
